# Hedgehog signaling pathway - fly - Petaurus breviceps papuanus (sugar glider)
KEGG pathway pbrv04341
Organism: Petaurus breviceps papuanus (sugar glider) (Eukaryotes > Animals > Mammals > other Metatheria)
The steps and any description are KEGG's general ones. This genome's genes are matched to them by orthology.
Class: Environmental Information Processing > Signal transduction

[Interactions and regulation (reference wiring, genes placed by orthology)]
- PTCH1 inhibits SMO.
- SMURF2/SMURF1 activates PTCH1.
- STK36 inhibits SUFU.
- GRK4/GRK6/GRK5 activates SMO by phosphorylation.
- PRKACA/PRKACB activates SMO by phosphorylation.
- CSNK1A1 group (CSNK1A1, CSNK1G2, CSNK1G1, CSNK1E) activates SMO by phosphorylation.

[Genes]
- GSK3B (138147461): (RefSeq) glycogen synthase kinase-3 beta isoform X1 [K03083; EC 2.7.11.26]
- SKP1 (138164219): S-phase kinase-associated protein 1 [K03094]
- 138156303: cullin-1 [K03347]
- BTRC (138169386): F-box and WD-40 domain protein 1/11 [K03362]
- FBXW11 (138172652): F-box and WD-40 domain protein 1/11 [K03362]
- RBX1 (138173025): E3 ubiquitin-protein ligase RBX1 [K03868; EC 2.3.2.32]
- CUL3 (138174338): cullin 3 [K03869]
- PRKACA (138157385): (RefSeq) cAMP-dependent protein kinase catalytic subunit alpha isoform X1 [K04345; EC 2.7.11.11]
- PRKACB (138166178): (RefSeq) cAMP-dependent protein kinase catalytic subunit beta isoform X1 [K04345; EC 2.7.11.11]
- SMURF2 (138142892): E3 ubiquitin ligase SMURF1/2 [K04678; EC 2.3.2.26]
- SMURF1 (138158635): E3 ubiquitin ligase SMURF1/2 [K04678; EC 2.3.2.26]
- PTCH1 (138161156): patched 1 [K06225]
- SMO (138160586): smoothened [K06226]
- STK36 (138151627): (RefSeq) serine\/threonine-protein kinase 36 [K06228; EC 2.7.11.1]
- SUFU (138169416): suppressor of fused [K06229]
- GRK4 (138148120): (RefSeq) G protein-coupled receptor kinase 4 isoform X1 [K08291; EC 2.7.11.16]
- GRK6 (138153559): (RefSeq) G protein-coupled receptor kinase 6 isoform X1 [K08291; EC 2.7.11.16]
- GRK5 (138169542): (RefSeq) G protein-coupled receptor kinase 5 isoform X1 [K08291; EC 2.7.11.16]
- CSNK1A1 (138172786): (RefSeq) casein kinase I isoform X1 [K08957; EC 2.7.11.1]
- CSNK1G2 (138149634): (RefSeq) casein kinase I [K08958; EC 2.7.11.1]
- CSNK1G1 (138169146): (RefSeq) casein kinase I isoform X1 [K08958; EC 2.7.11.1]
- CSNK1E (138156682): (RefSeq) casein kinase I isoform X1 [K08960; EC 2.7.11.1]
- EN1 (138146038): homeobox protein engrailed [K09319]
- EN2 (138158831): homeobox protein engrailed [K09319]
- SPOP (138143170): speckle-type POZ protein [K10523]
- SPOPL (138146129): speckle-type POZ protein [K10523]
- HHAT (138151269): protein-cysteine N-palmitoyltransferase HHAT [K24678; EC 2.3.1.-]
- DISP1 (138141769): protein dispatched 1 [K24680]
